Purine metabolism in Methanoculleus marisnigri JR1
Subsystem of KBase model GCF_000015825.1, a genome-scale metabolic model of Methanoculleus marisnigri JR1. It holds 34 reactions and 26 genes.
The model file names no subsystems; reactions are grouped by the subsystem or pathway that their identifiers have in BiGG, VMH, KEGG or MetaCyc, so a group may be only a fragment of its pathway.

1. Adenine aminohydrolase, EC 3.5.4.2
   H2O + H+ + Adenine → NH3 + HYXN  (cytosol)
   Genes: ade
   KEGG R01244

2. 1-(5-Phospho-D-ribosyl)-5-amino-4-imidazolecarboxylate carboxy-lyase, EC 4.1.1.21
   H+ + 5'-Phosphoribosyl-4-carboxy-5-aminoimidazole → CO2 + AIR  (cytosol)
   Genes: purE or purE
   KEGG R04209

3. 2-(Formamido)-N1-(5-phosphoribosyl)acetamidine cyclo-ligase (ADP-forming), EC 6.3.3.1
   ATP + 5'-Phosphoribosylformylglycinamidine ⇌ ADP + Phosphate + H+ + AIR  (cytosol)
   Genes: purM
   KEGG R04208

4. 2'-Deoxyguanosine 5'-monophosphate phosphohydrolase, EC 3.1.3.5
   H2O + dGMP → Phosphate + Deoxyguanosine  (cytosol)
   Genes: MEMAR_RS02265 and MEMAR_RS05630
   KEGG R01968

5. 2'-Deoxyguanosine 5'-triphosphate:oxydized-thioredoxin 2'-oxidoreductase, EC 1.17.4.2
   GTP + trdrd → H2O + dGTP + trdox  (cytosol)
   Genes: nrdD and nrdD
   KEGG R02020

6. ATP:dGDP phosphotransferase, EC 2.7.4.6
   ATP + dGDP ⇌ ADP + dGTP  (cytosol)
   Genes: ndk
   KEGG R01857

7. rxn04457
   5-Hydroxy-2-oxo-4-ureido-2,5-dihydro-1H-imidazole-5-carboxylate → CO2 + (R)-Allantoin  (cytosol)
   KEGG R06605

8. AMP:diphosphate phospho-D-ribosyltransferase, EC 2.4.2.7, 2.4.2.8
   PRPP + Adenine → PPi + AMP + H+  (cytosol)
   Genes: hpt
   KEGG R00190

9. 5-phosphoribosylamine:diphosphate phospho-alpha-D-ribosyltransferase (glutamate-amidating), EC 2.4.2.14
   H2O + L-Glutamine + PRPP → PPi + L-Glutamate + H+ + 5-Phosphoribosylamine  (cytosol)
   Genes: purF
   KEGG R01072

10. 5-Phospho-D-ribosylamine:glycine ligase (ADP-forming), EC 6.3.4.13
   ATP + Glycine + 5-Phosphoribosylamine → ADP + Phosphate + H+ + GAR  (cytosol)
   Genes: purD
   KEGG R04144

11. 10-Formyltetrahydrofolate:5'-phosphoribosylglycinamide formyltransferase, EC 2.1.2.2
   10-Formyltetrahydrofolate + GAR ⇌ H+ + Tetrahydrofolate + N-Formyl-GAR  (cytosol)
   Genes: purN
   KEGG R04325

12. 10-Formyltetrahydrofolate:5'-phosphoribosyl-5-amino-4-imidazolecarboxamide formyltransferase, EC 2.1.2.3
   10-Formyltetrahydrofolate + AICAR ⇌ Tetrahydrofolate + FAICAR  (cytosol)
   Genes: purH
   KEGG R04560

13. IMP 1,2-hydrolase (decyclizing), EC 2.1.2.3, 3.5.4.10
   H2O + IMP ⇌ FAICAR  (cytosol)
   Genes: purH
   KEGG R01127

14. 5'-Phosphoribosylformylglycinamide:L-glutamine amido-ligase (ADP-forming), EC 6.3.5.3
   H2O + ATP + L-Glutamine + N-Formyl-GAR → ADP + Phosphate + L-Glutamate + H+ + 5'-Phosphoribosylformylglycinamidine  (cytosol)
   Genes: MEMAR_RS07970 and MEMAR_RS07975 and MEMAR_RS09065 and purS
   KEGG R04463

15. ATP:GDP phosphotransferase, EC 2.7.4.6
   ATP + GDP ⇌ ADP + GTP  (cytosol)
   Genes: ndk
   KEGG R00330

16. Adenosine 5'-monophosphate phosphohydrolase, EC 3.1.3.5
   H2O + AMP → Phosphate + Adenosine  (cytosol)
   Genes: MEMAR_RS02265 and MEMAR_RS05630
   KEGG R00183

17. 1-(5-Phosphoribosyl)-5-amino-4-carboxyimidazole:L-aspartate ligase (ADP-forming), EC 6.3.2.6
   ATP + L-Aspartate + 5'-Phosphoribosyl-4-carboxy-5-aminoimidazole → ADP + Phosphate + H+ + SAICAR  (cytosol)
   Genes: purC
   KEGG R04591

18. 1-(5'-Phosphoribosyl)-5-amino-4-(N-succinocarboxamide)-imidazole AMP-lyase, EC 4.3.2.2
   SAICAR ⇌ H+ + Fumarate + AICAR  (cytosol)
   Genes: purB
   KEGG R04559

19. N6-(1,2-dicarboxyethyl)AMP AMP-lyase (fumarate-forming), EC 4.3.2.2
   Adenylosuccinate ⇌ AMP + Fumarate  (cytosol)
   Genes: purB
   KEGG R01083

20. ATP:IDP phosphotransferase, EC 2.7.4.6
   ATP + IDP ⇌ ADP + ITP  (cytosol)
   Genes: ndk
   KEGG R00722

21. ADPribose ribophosphohydrolase, EC 3.6.1.-, 3.6.1.13, 3.6.1.21
   H2O + ADPribose → AMP + 2 H+ + ribose-5-phosphate  (cytosol)
   Genes: MEMAR_RS10915
   KEGG R01054_C00117xC03736

22. ATP diphosphate-lyase (cyclizing; 3',5'-cyclic-AMP-forming), EC 4.6.1.1
   ATP → PPi + H+ + cAMP  (cytosol)
   Genes: (MEMAR_RS04590 and MEMAR_RS08205 and cyaB) or (MEMAR_RS04590 and MEMAR_RS08205 and cyaB)
   KEGG R00089

23. 2'-Deoxyadenosine 5'-monophosphate phosphohydrolase, EC 3.1.3.5
   H2O + dAMP → Phosphate + Deoxyadenosine  (cytosol)
   Genes: MEMAR_RS02265 and MEMAR_RS05630
   KEGG R02088

24. ATP:carbamate phosphotransferase, EC 2.7.2.2
   ATP + CO2 + NH3 ⇌ ADP + 2 H+ + Carbamoylphosphate  (cytosol)
   Genes: arcC
   KEGG R00150

25. 2'-Deoxyadenosine 5'-triphosphate:oxydized-thioredoxin 2'-oxidoreductase, EC 1.17.4.2
   ATP + trdrd → H2O + dATP + trdox  (cytosol)
   Genes: nrdD and nrdD
   KEGG R02014

26. ATP:dADP phosphotransferase, EC 2.7.4.6
   ATP + dADP ⇌ ADP + dATP  (cytosol)
   Genes: ndk
   KEGG R01137

27. Guanosine 5'-monophosphate phosphohydrolase, EC 3.1.3.5
   H2O + GMP → Phosphate + Guanosine  (cytosol)
   Genes: MEMAR_RS02265 and MEMAR_RS05630
   KEGG R01227

28. ATP:guanosine 5'-phosphotransferase, EC 2.7.1.73
   ATP + Guanosine ⇌ ADP + H+ + GMP  (cytosol)
   Genes: MEMAR_RS04205
   KEGG R01228

29. ATP:GMP phosphotransferase, EC 2.7.4.8
   ATP + H+ + GMP → ADP + GDP  (cytosol)
   KEGG R00332

30. IMP:L-aspartate ligase (GDP-forming), EC 6.3.4.4
   GTP + L-Aspartate + IMP → Phosphate + GDP + 2 H+ + Adenylosuccinate  (cytosol)
   Genes: MEMAR_RS00020
   KEGG R01135

31. Inosine 5'-monophosphate phosphohydrolase, EC 3.1.3.5, 3.1.3.99
   H2O + IMP → Phosphate + Inosine  (cytosol)
   Genes: MEMAR_RS02265 and MEMAR_RS05630
   KEGG R01126

32. ATP:inosine 5'-phosphotransferase, EC 2.7.1.73
   ATP + Inosine ⇌ ADP + H+ + IMP  (cytosol)
   Genes: MEMAR_RS04205
   KEGG R01131

33. IMP:NAD+ oxidoreductase, EC 1.1.1.205
   H2O + NAD + IMP ⇌ NADH + H+ + XMP  (cytosol)
   Genes: guaB
   KEGG R01130

34. Xanthosine 5'-phosphate phosphohydrolase, EC 3.1.3.5
   H2O + XMP → Phosphate + Xanthosine  (cytosol)
   Genes: MEMAR_RS02265 and MEMAR_RS05630
   KEGG R02719

Genes: purB, ade, MEMAR_RS02265, MEMAR_RS05630, purE, nrdD, hpt, purF, ndk, MEMAR_RS00020, purC, purH, MEMAR_RS10915, purD, MEMAR_RS04205, MEMAR_RS04590, MEMAR_RS08205, cyaB, purM, guaB, MEMAR_RS07970, MEMAR_RS07975, MEMAR_RS09065, purS, arcC, purN